methane oxidation to methanol I

Organism: Rhodobacter sphaeroides 2.4.1
Source: GCF_000012905Cyc 28.1 (computationally predicted pathway/genome database)

Reactions in order:
1. methane + NAD(P)H + dioxygen + H+ => methanol + NAD(P)+ + H2O (EC 1.14.13.25; METHANE-MONOOXYGENASE-RXN)
   enzyme: putative monooxygenase alpha subunit, encoded by RSP_2792

Genes (1): RSP_2792

Identifier: PWY-1641
Synonyms: methanotrophy
Pathway class: methane oxidation to methanol
Evidence: computational
